# Cyanoamino acid metabolism - Paraburkholderia atlantica CCGE1002
KEGG pathway bge00460
Organism: Paraburkholderia atlantica CCGE1002 (Prokaryotes > Bacteria > Betaproteobacteria > Paraburkholderia)
Projected from a reference pathway through KEGG orthologs, so not all of it need apply to this organism.
Class: Metabolism > Metabolism of other amino acids

## Reactions
alpha-Aminopropiononitrile => Alanine. alpha-Aminopropiononitrile + 2 H2O <=> Alanine + Ammonia (R03542, EC 3.5.5.1). Catalysed by nitrilase: BC1002_5636.
gamma-Amino-gamma-cyanobutanoate => Glutamate. gamma-Amino-gamma-cyanobutanoate + 2 H2O <=> Glutamate + Ammonia (R01887, EC 3.5.5.1). Catalysed by nitrilase: BC1002_5636.
L-Asparagine => L-Aspartate. L-Asparagine + H2O <=> L-Aspartate + Ammonia (R00485, EC 3.5.1.1). Catalysed by L-asparaginase: BC1002_6680, BC1002_1351; L-asparaginase / beta-aspartyl-peptidase: BC1002_2373.
3-Cyano-L-alanine => gamma-Glutamyl-beta-cyanoalanine. 3-Cyano-L-alanine + L-Glutamate <=> gamma-Glutamyl-beta-cyanoalanine + H2O (R03970, EC 2.3.2.2). Catalysed by gamma-glutamyltranspeptidase / glutathione hydrolase: BC1002_2064, BC1002_2584, BC1002_6285.
3-Aminopropiononitrile => gamma-Glutamyl-beta-aminopropiononitrile. 3-Aminopropiononitrile + L-Glutamate <=> gamma-Glutamyl-beta-aminopropiononitrile + H2O (R03971, EC 2.3.2.2). Catalysed by gamma-glutamyltranspeptidase / glutathione hydrolase: BC1002_2064, BC1002_2584, BC1002_6285.
Dhurrin => (S)-4-Hydroxymandelonitrile. Dhurrin + H2O <=> (S)-4-Hydroxymandelonitrile + beta-D-Glucose (R10035, EC 3.2.1.21). Catalysed by beta-glucosidase: BC1002_4775, BC1002_4709; beta-glucosidase: BC1002_3515, BC1002_6300.
Glycine <=> L-Serine. 5,10-Methylenetetrahydrofolate + Glycine + H2O <=> Tetrahydrofolate + L-Serine (R00945, EC 2.1.2.1). Catalysed by glycine hydroxymethyltransferase: BC1002_3849, BC1002_0530.
Prunasin => Mandelonitrile. Prunasin + H2O <=> Mandelonitrile + D-Glucose (R02558, EC 3.2.1.21). Catalysed by beta-glucosidase: BC1002_4775, BC1002_4709; beta-glucosidase: BC1002_3515, BC1002_6300.
Amygdalin => Prunasin. Prunasin + D-Glucose <=> Amygdalin + H2O (R02985, EC 3.2.1.21). Catalysed by beta-glucosidase: BC1002_4775, BC1002_4709; beta-glucosidase: BC1002_3515, BC1002_6300.
Lotaustralin => (2R)-2-Hydroxy-2-methylbutanenitrile. Lotaustralin + H2O <=> (2R)-2-Hydroxy-2-methylbutanenitrile + beta-D-Glucose (R10039, EC 3.2.1.21). Catalysed by beta-glucosidase: BC1002_4775, BC1002_4709; beta-glucosidase: BC1002_3515, BC1002_6300.
Linamarin => Acetone cyanohydrin. Linamarin + H2O <=> Acetone cyanohydrin + beta-D-Glucose (R10040, EC 3.2.1.21). Catalysed by beta-glucosidase: BC1002_4775, BC1002_4709; beta-glucosidase: BC1002_3515, BC1002_6300.
